L-histidine degradation into L-glutamate in Candidatus Acidiferrum panamense

Class: Amino-acid degradation. Proteins placed by automatic annotation (unreviewed entries).

Sub-pathway: N-formimidoyl-L-glutamate from L-histidine
Step 1 of 3: histidine ammonia-lyase (EC 4.3.1.3). Genes: hutH (HRJ53_22500, A0A7V8SZA0)
  L-histidine = trans-urocanate + NH4(+) [RHEA:21232]
